Organism: Salmonella enterica subsp. enterica serovar Typhimurium str. 14028S. Proteins placed by automatic annotation (unreviewed entries).

Sub-pathway: D-ribose 5-phosphate from beta-D-ribopyranose
Step 1 of 2: D-ribose pyranase (EC 5.4.99.62). Genes: rbsD (STM14_4678, A0A0F6B952)
  beta-D-ribopyranose = beta-D-ribofuranose [RHEA:25432]
Step 2 of 2: ribokinase (EC 2.7.1.15). Genes: orf408 (STM14_1676, A0A0F6B0X6), rbsK (STM14_4272, A0A0F6B812), rbsK (STM14_4682, A0A0F6B956)
  D-ribose + ATP = D-ribose 5-phosphate + ADP + H(+) [RHEA:13697]

Not placed at a step:
Member: deoxyribokinase (EC 2.7.1.229). Genes: deoK (STM14_4574, A0A0F6B8V3)
  2-deoxy-D-ribose + ATP = 2-deoxy-D-ribose 5-phosphate + ADP + H(+) [RHEA:30871]

Pathway: D-ribose degradation (carbohydrate metabolism) in Salmonella enterica subsp. enterica serovar Typhimurium str. 14028S.
